A KEGG organism pathway
Organism: Shewanella polaris (Prokaryotes > Bacteria > other Gammaproteobacteria > Shewanella)
Derived from the reference map by orthology, which does not show that the pathway is active here.

## Genes
FH971_03330: peptidylprolyl isomerase [K03767; EC 5.2.1.8]
FH971_04030: peptidyl-prolyl cis-trans isomerase [K03767; EC 5.2.1.8]

The pathway described above: Viral life cycle - HIV-1 - Shewanella polaris
KEGG pathway spol03250
Class: Genetic Information Processing > Information processing in viruses
